L-proline biosynthesis in Choiromyces venosus 120613-1

Class: Amino-acid biosynthesis. Proteins placed by automatic annotation (unreviewed entries).

Sub-pathway: L-glutamate 5-semialdehyde from L-glutamate
Step 2 of 2: glutamate-5-semialdehyde dehydrogenase (EC 1.2.1.41). Genes: L873DRAFT_1506595 (A0A3N4J6B8)
  L-glutamate 5-semialdehyde + phosphate + NADP(+) = L-glutamyl 5-phosphate + NADPH + H(+) [RHEA:19541]

Sub-pathway: L-glutamate 5-semialdehyde from L-ornithine
Step 1 of 1: ornithine aminotransferase (EC 2.6.1.13). Genes: L873DRAFT_1798527 (A0A3N4K2D4)
  a 2-oxocarboxylate + L-ornithine = L-glutamate 5-semialdehyde + an L-alpha-amino acid [RHEA:13877]

Sub-pathway: L-proline from L-glutamate 5-semialdehyde
Step 1 of 1: pyrroline-5-carboxylate reductase (EC 1.5.1.2). Genes: L873DRAFT_1807611 (A0A3N4JPI6)
  L-proline + NADP(+) = (S)-1-pyrroline-5-carboxylate + NADPH + 2 H(+) [RHEA:14109]
